Glyoxylate and dicarboxylate metabolism - Vibrio alginolyticus
KEGG pathway vag00630
Organism: Vibrio alginolyticus (Prokaryotes > Bacteria > other Gammaproteobacteria > Vibrio)
The steps and any description are KEGG's general ones. This genome's genes are matched to them by orthology.
Class: Metabolism > Carbohydrate metabolism

Glyoxylate cycle (module M00012, complete in this genome):
1) Acetyl-CoA + Oxaloacetate <=> Citrate. Citrate + CoA <=> Acetyl-CoA + H2O + Oxaloacetate (R00351, EC 2.3.3.1, 2.3.3.5). Catalysed by citrate synthase: N646_2994; 2-methylcitrate synthase: N646_0712.
2) Citrate <=> cis-Aconitate. Citrate <=> cis-Aconitate + H2O (R01325, EC 4.2.1.3). Catalysed by aconitate hydratase 2 / 2-methylisocitrate dehydratase: N646_1592.
3) cis-Aconitate <=> Isocitrate. Isocitrate <=> cis-Aconitate + H2O (R01900, EC 4.2.1.3). Catalysed by aconitate hydratase 2 / 2-methylisocitrate dehydratase: N646_1592.
4) Isocitrate => Glyoxylate. Isocitrate <=> Succinate + Glyoxylate (R00479, EC 4.1.3.1). Catalysed by isocitrate/methylisocitrate lyase: N646_2741.
5) Acetyl-CoA + Glyoxylate <=> (S)-Malate. (S)-Malate + CoA <=> Acetyl-CoA + H2O + Glyoxylate (R00472, EC 2.3.3.9). Catalysed by malate synthase: N646_2740, N646_3637.
6) (S)-Malate <=> Oxaloacetate. (S)-Malate + NAD+ <=> Oxaloacetate + NADH + H+ (R00342, EC 1.1.1.37). Catalysed by malate dehydrogenase: N646_2514.

Photorespiration (module M00532, partly present):
1) D-Ribulose 1,5-bisphosphate => 2-Phosphoglycolate + 3-Phospho-D-glycerate. Reaction R03140. No gene is listed for this step.
2) 2-Phosphoglycolate => Glycolate. 2-Phosphoglycolate + H2O <=> Glycolate + Orthophosphate (R01334, EC 3.1.3.18). Catalysed by phosphoglycolate phosphatase: N646_1895.
3) Glycolate + Oxygen <=> Glyoxylate + Hydrogen peroxide. Reaction R00475. No gene is listed for this step.
4) Hydrogen peroxide => Oxygen. 2 Hydrogen peroxide <=> Oxygen + 2 H2O (R00009, EC 1.11.1.6). Catalysed by catalase: N646_3134.
5) From the product of step 3: Glyoxylate + L-Glutamate => 2-Oxoglutarate + Glycine. Glycine + 2-Oxoglutarate <=> Glyoxylate + L-Glutamate (R00372, EC 2.6.1.44, 2.6.1.-). Catalysed by alanine-glyoxylate transaminase / serine-glyoxylate transaminase / serine-pyruvate transaminase: N646_1805; 2-aminoadipate transaminase: N646_3817.
  Alternative to step 5: Glyoxylate => Glycine. L-Alanine + Glyoxylate <=> Pyruvate + Glycine (R00369, EC 2.6.1.44, 2.6.1.-). Catalysed by alanine-glyoxylate transaminase / serine-glyoxylate transaminase / serine-pyruvate transaminase: N646_1805; 2-aminoadipate transaminase: N646_3817.
6) Glycine => L-Serine. 5,10-Methylenetetrahydrofolate + Glycine + H2O <=> Tetrahydrofolate + L-Serine (R00945, EC 2.1.2.1). Catalysed by glycine hydroxymethyltransferase: N646_2869, N646_4202.
7) L-Serine + Glyoxylate <=> Hydroxypyruvate + Glycine (R00588, EC 2.6.1.45). Catalysed by alanine-glyoxylate transaminase / serine-glyoxylate transaminase / serine-pyruvate transaminase: N646_1805.
8) Hydroxypyruvate => D-Glycerate. D-Glycerate + NAD+ <=> Hydroxypyruvate + NADH + H+ (R01388, EC 1.1.1.29). Catalysed by glycerate dehydrogenase: N646_1770.
9) D-Glycerate => 3-Phospho-D-glycerate. Reaction R01514. No gene is listed for this step.
10) From the product of step 7: Glycine => Ammonia. Glycine + Tetrahydrofolate + NAD+ <=> 5,10-Methylenetetrahydrofolate + Ammonia + CO2 + NADH + H+ (R01221, EC 1.4.1.27). Catalysed by glycine cleavage system P protein (glycine dehydrogenase): N646_4200; dihydrolipoyl dehydrogenase: N646_1610, N646_1848; glycine cleavage system T protein (aminomethyltransferase): N646_4204; glycine cleavage system H protein: N646_4201.

Further reactions:
  Acetyl-CoA => Acetoacetyl-CoA. 2 Acetyl-CoA <=> CoA + Acetoacetyl-CoA (R00238, EC 2.3.1.9). Catalysed by acetyl-CoA C-acetyltransferase: N646_3909, N646_4052, N646_4511.
  Acetoacetyl-CoA => (R)-3-Hydroxybutanoyl-CoA. (R)-3-Hydroxybutanoyl-CoA + NADP+ <=> Acetoacetyl-CoA + NADPH + H+ (R01977, EC 1.1.1.36). Catalysed by acetoacetyl-CoA reductase: N646_3908.
  Formate <=> CO2. Formate + NAD+ <=> H+ + CO2 + NADH (R00519, EC 1.17.1.9). Catalysed by formate dehydrogenase major subunit: N646_0567, N646_4676; formate dehydrogenase iron-sulfur subunit: N646_0568; formate dehydrogenase subunit gamma: N646_0569.
  Glycolate <=> Glyoxylate. Glycolate + NAD+ <=> Glyoxylate + NADH + H+ (R00717, EC 1.1.1.29). Catalysed by glycerate dehydrogenase: N646_1770.
  L-Glutamate => L-Glutamine. ATP + L-Glutamate + Ammonia <=> ADP + Orthophosphate + L-Glutamine (R00253, EC 6.3.1.2). Catalysed by glutamine synthetase: N646_2308.
  D-Glycerate => 2-Phospho-D-glycerate. D-Glycerate + ATP <=> 2-Phospho-D-glycerate + ADP (R08572, EC 2.7.1.165). Catalysed by glycerate 2-kinase: N646_3550.
  Acetate => Acetyl-CoA. ATP + Acetate + CoA <=> AMP + Diphosphate + Acetyl-CoA (R00235, EC 6.2.1.1). Catalysed by acetyl-CoA synthetase: N646_1965.
  4-Hydroxy-2-oxoglutarate <=> Pyruvate + Glyoxylate (R00470, EC 4.1.3.42). Catalysed by 2-dehydro-3-deoxyphosphogluconate aldolase / (4S)-4-hydroxy-2-oxoglutarate aldolase: N646_2246, N646_4456.
  N-Formylderivatives => Formate. 10-Formyltetrahydrofolate + H2O <=> Formate + Tetrahydrofolate (R00944, EC 3.5.1.10). Catalysed by formyltetrahydrofolate deformylase: N646_3016.

Modules complete in this genome:
  Glyoxylate cycle (M00012)
  Glycine cleavage system (M00621)
